AGORA2 Corynebacterium jeikeium Cj30184 10: Lysine metabolism
Organism: Corynebacterium jeikeium Cj30184 10
5 reactions and 5 genes.

reaction | equation | compartment | EC | gene rule | PMID
L2A6ODs: L-2-Amino-6-oxopimelate conversion to 2,3,4,5-Tetrahydrodipicolinate (spontaneous) | L-2-Amino-6-oxopimelate → H2O + H+ + 2,3,4,5-Tetrahydrodipicolinate | cytosol | - | - | -
THDPS: tetrahydrodipicolinate succinylase | H2O + Succinyl-CoA + 2,3,4,5-Tetrahydrodipicolinate → CoA + N-Succinyl-2-L-amino-6-oxoheptanedioate | cytosol | 2.3.1.117 | JQ45_RS08950 or JQ45_RS00510 | -
SDPDS: succinyl-diaminopimelate desuccinylase | H2O + N-Succinyl-LL-2,6-diaminoheptanedioate → LL-2,6-Diaminoheptanedioate + Succinate | cytosol | 3.5.1.18 | JQ45_RS05420 | -
DAPE: diaminopimelate epimerase | LL-2,6-Diaminoheptanedioate ⇌ meso-2,6-Diaminoheptanedioate | cytosol | 5.1.1.7 | JQ45_RS04655 | -
DAPDC: diaminopimelate decarboxylase | meso-2,6-Diaminoheptanedioate + H+ → CO2 + L-lysine | cytosol | 4.1.1.20 | JQ45_RS04960 | -